# mTOR signaling pathway - Lottia gigantea (owl limpet)
KEGG pathway lgi04150
Organism: Lottia gigantea (owl limpet) (Eukaryotes > Animals > other Protostomes > Mollusks)
Derived from the reference map by orthology, which does not show that the pathway is active here.
Class: Environmental Information Processing > Signal transduction

Interactions and regulation (reference wiring, genes placed by orthology)
* LOTGIDRAFT_238666 [MIOS] group (LOTGIDRAFT_238666 [MIOS], LOTGIDRAFT_191563 [SEH1], LOTGIDRAFT_209001 [SEH1], LOTGIDRAFT_139155 [WDR24], LOTGIDRAFT_184651 [WDR59], LOTGIDRAFT_207505 [SEC13]) inhibits LOTGIDRAFT_153895 [DEPDC5]/LOTGIDRAFT_188434 [NPRL2]/LOTGIDRAFT_207231 [NPRL3].
* LOTGIDRAFT_153895 [DEPDC5]/LOTGIDRAFT_188434 [NPRL2]/LOTGIDRAFT_207231 [NPRL3] inhibits LOTGIDRAFT_227198 [RRAGA_B]/LOTGIDRAFT_60934 [RRAGA_B].
* LOTGIDRAFT_227198 [RRAGA_B]/LOTGIDRAFT_60934 [RRAGA_B] binds LOTGIDRAFT_224404 [RRAGC_D].
* AMP activates LOTGIDRAFT_154410 [PRKAA]/LOTGIDRAFT_233053 [PRKAA].
* LOTGIDRAFT_154410 [PRKAA]/LOTGIDRAFT_233053 [PRKAA] activates the complex of LOTGIDRAFT_61259 [TSC2] + LOTGIDRAFT_227338 [TBC1D7] by phosphorylation.
* LOTGIDRAFT_154410 [PRKAA]/LOTGIDRAFT_233053 [PRKAA] inhibits LOTGIDRAFT_214800 [MTOR] by phosphorylation.
* The complex of LOTGIDRAFT_61259 [TSC2] + LOTGIDRAFT_227338 [TBC1D7] inhibits LOTGIDRAFT_212557 [RHEB].
* LOTGIDRAFT_212557 [RHEB] activates LOTGIDRAFT_214800 [MTOR].
* LOTGIDRAFT_214800 [MTOR] binds LOTGIDRAFT_212084 [MLST8], LOTGIDRAFT_135529 [TELO2], LOTGIDRAFT_230228 [RAPTOR] and LOTGIDRAFT_169160 [TTI1].
* LOTGIDRAFT_214800 [MTOR] activates LOTGIDRAFT_171454 [LPIN] and LOTGIDRAFT_134650 [RPS6KB] by phosphorylation.
* LOTGIDRAFT_214800 [MTOR] inhibits LOTGIDRAFT_117004 [ULK2] and LOTGIDRAFT_220154 [EIF4EBP1] by phosphorylation.
* LOTGIDRAFT_135529 [TELO2] binds LOTGIDRAFT_169160 [TTI1].
* LOTGIDRAFT_220154 [EIF4EBP1] inhibits LOTGIDRAFT_210477 [EIF4E]/LOTGIDRAFT_211681 [EIF4E].
* LOTGIDRAFT_134650 [RPS6KB] activates LOTGIDRAFT_66846 [RP-S6e] by phosphorylation.
* The complex of LOTGIDRAFT_208293 [STK11] + LOTGIDRAFT_197245 [STRADA] activates LOTGIDRAFT_154410 [PRKAA]/LOTGIDRAFT_233053 [PRKAA] by phosphorylation.
* LOTGIDRAFT_227847 [SLC38A9] activates LOTGIDRAFT_204335 [LAMTOR1] group (LOTGIDRAFT_204335 [LAMTOR1], LOTGIDRAFT_205447 [LAMTOR2], LOTGIDRAFT_221281 [LAMTOR3], LOTGIDRAFT_203685 [LAMTOR4], LOTGIDRAFT_205042 [LAMTOR5]).
* LOTGIDRAFT_204335 [LAMTOR1] group activates the complex of LOTGIDRAFT_227198 [RRAGA_B]/LOTGIDRAFT_60934 [RRAGA_B] + LOTGIDRAFT_224404 [RRAGC_D].
* The complex of LOTGIDRAFT_227198 [RRAGA_B]/LOTGIDRAFT_60934 [RRAGA_B] + LOTGIDRAFT_224404 [RRAGC_D] activates LOTGIDRAFT_214800 [MTOR].
* LOTGIDRAFT_185986 [ATPeV1A] group (LOTGIDRAFT_185986 [ATPeV1A], LOTGIDRAFT_119755 [ATPeV1B], LOTGIDRAFT_206255 [ATPeV1C], LOTGIDRAFT_233963 [ATPeV1D], LOTGIDRAFT_209321 [ATPeV1E], LOTGIDRAFT_205831 [ATPeV1F], LOTGIDRAFT_220690 [ATPeV1G], LOTGIDRAFT_207139 [ATPeV1H]) activates LOTGIDRAFT_204335 [LAMTOR1] group.
* LOTGIDRAFT_236112 [FNIP2] binds LOTGIDRAFT_186179 [FLCN].
* The complex of LOTGIDRAFT_186179 [FLCN] + LOTGIDRAFT_236112 [FNIP2] activates the complex of LOTGIDRAFT_227198 [RRAGA_B]/LOTGIDRAFT_60934 [RRAGA_B] + LOTGIDRAFT_224404 [RRAGC_D].
* LOTGIDRAFT_162707 [SKP2] inhibits LOTGIDRAFT_227198 [RRAGA_B]/LOTGIDRAFT_60934 [RRAGA_B] by ubiquitination.
* LOTGIDRAFT_170942 [WNT1] group (LOTGIDRAFT_170942 [WNT1], LOTGIDRAFT_139906 [WNT2], LOTGIDRAFT_130946 [WNT4], LOTGIDRAFT_152125 [WNT4], LOTGIDRAFT_130786 [WNT5], LOTGIDRAFT_136505 [WNT6], LOTGIDRAFT_179503 [WNT7], LOTGIDRAFT_180028 [WNT9], LOTGIDRAFT_136550 [WNT10], LOTGIDRAFT_109316 [WNT11], LOTGIDRAFT_105620 [WNT16]) activates the complex of LOTGIDRAFT_139359 [FZD1_7] group (LOTGIDRAFT_139359 [FZD1_7], LOTGIDRAFT_201339 [FZD4], LOTGIDRAFT_200873 [FZD5_8], LOTGIDRAFT_228923 [FZD9_10]) + LOTGIDRAFT_171958 [LRP5_6].
* The complex of LOTGIDRAFT_139359 [FZD1_7] group + LOTGIDRAFT_171958 [LRP5_6] activates LOTGIDRAFT_170127 [DVL].
* LOTGIDRAFT_170127 [DVL] inhibits LOTGIDRAFT_185982 [GSK3B].
* LOTGIDRAFT_185982 [GSK3B] activates the complex of LOTGIDRAFT_61259 [TSC2] + LOTGIDRAFT_227338 [TBC1D7] by phosphorylation.
* LOTGIDRAFT_139359 [FZD1_7] group binds LOTGIDRAFT_171958 [LRP5_6].
* LOTGIDRAFT_231573 [AKT1S1] inhibits LOTGIDRAFT_230228 [RAPTOR] and LOTGIDRAFT_214800 [MTOR].
* LOTGIDRAFT_152422 [DEPTOR] inhibits LOTGIDRAFT_214800 [MTOR].
* LOTGIDRAFT_196407 [GRB2] activates LOTGIDRAFT_210797 [SOS].
* LOTGIDRAFT_210797 [SOS] activates LOTGIDRAFT_104408 [KRAS]/LOTGIDRAFT_207643 [KRAS].
* LOTGIDRAFT_104408 [KRAS]/LOTGIDRAFT_207643 [KRAS] activates LOTGIDRAFT_116428 [BRAF].
* LOTGIDRAFT_116428 [BRAF] activates LOTGIDRAFT_132393 [MAP2K1] by phosphorylation.
* LOTGIDRAFT_132393 [MAP2K1] activates LOTGIDRAFT_231535 [ERK] by phosphorylation.
* LOTGIDRAFT_231535 [ERK] activates LOTGIDRAFT_236015 [RPS6KA] by phosphorylation.
* LOTGIDRAFT_231535 [ERK] inhibits the complex of LOTGIDRAFT_61259 [TSC2] + LOTGIDRAFT_227338 [TBC1D7] by phosphorylation.
* LOTGIDRAFT_236015 [RPS6KA] inhibits the complex of LOTGIDRAFT_61259 [TSC2] + LOTGIDRAFT_227338 [TBC1D7] by phosphorylation.
* LOTGIDRAFT_195725 [PTEN] inhibits Phosphatidylinositol-3,4,5-trisphosphate by phosphorylation.
* Phosphatidylinositol-3,4,5-trisphosphate activates LOTGIDRAFT_111786 [PDPK1].
* LOTGIDRAFT_214800 [MTOR] binds LOTGIDRAFT_129240 [RICTOR].
* LOTGIDRAFT_214800 [MTOR] activates LOTGIDRAFT_108011 [RHOA] group (LOTGIDRAFT_108011 [RHOA], LOTGIDRAFT_170072 [RHOA], LOTGIDRAFT_205687 [RHOA], LOTGIDRAFT_207113 [RHOA], LOTGIDRAFT_233776 [RHOA]) by phosphorylation.
* LOTGIDRAFT_129240 [RICTOR] binds LOTGIDRAFT_180365 [MAPKAP1] and LOTGIDRAFT_210398 [PRR5].
* LOTGIDRAFT_179045 [PIK3CA_B_D]/LOTGIDRAFT_205708 [PIK3CA_B_D]/LOTGIDRAFT_230612 [PIK3R1_2_3] activates Phosphatidylinositol-3,4,5-trisphosphate.
* LOTGIDRAFT_179045 [PIK3CA_B_D]/LOTGIDRAFT_205708 [PIK3CA_B_D]/LOTGIDRAFT_230612 [PIK3R1_2_3] activates LOTGIDRAFT_214800 [MTOR] by phosphorylation.

Genes
* LOTGIDRAFT_109029: hypothetical protein [K13780]
* LOTGIDRAFT_140967: hypothetical protein [K13780]
* LOTGIDRAFT_179020: hypothetical protein [K13780]
* LOTGIDRAFT_179200: hypothetical protein [K13780]
* LOTGIDRAFT_227847: hypothetical protein [K14995]
* LOTGIDRAFT_185986: hypothetical protein [K02145; EC 7.1.2.2]
* LOTGIDRAFT_119755: hypothetical protein [K02147]
* LOTGIDRAFT_206255: hypothetical protein [K02148]
* LOTGIDRAFT_233963: hypothetical protein [K02149]
* LOTGIDRAFT_209321: hypothetical protein [K02150]
* LOTGIDRAFT_205831: hypothetical protein [K02151]
* LOTGIDRAFT_220690: hypothetical protein [K02152]
* LOTGIDRAFT_207139: hypothetical protein [K02144]
* LOTGIDRAFT_204335: hypothetical protein [K20397]
* LOTGIDRAFT_205447: hypothetical protein [K20398]
* LOTGIDRAFT_221281: hypothetical protein [K04370]
* LOTGIDRAFT_203685: hypothetical protein [K20399]
* LOTGIDRAFT_205042: hypothetical protein [K16344]
* LOTGIDRAFT_186179: hypothetical protein [K09594]
* LOTGIDRAFT_236112: hypothetical protein [K20401]
* LOTGIDRAFT_227198: hypothetical protein [K16185]
* LOTGIDRAFT_60934: hypothetical protein [K16185]
* LOTGIDRAFT_224404: hypothetical protein [K16186]
* LOTGIDRAFT_238666: hypothetical protein [K20407]
* LOTGIDRAFT_191563: hypothetical protein [K14299]
* LOTGIDRAFT_209001: hypothetical protein [K14299]
* LOTGIDRAFT_139155: hypothetical protein [K20408]
* LOTGIDRAFT_184651: hypothetical protein [K20409]
* LOTGIDRAFT_207505: hypothetical protein [K14004]
* LOTGIDRAFT_153895: hypothetical protein [K20404]
* LOTGIDRAFT_188434: hypothetical protein [K20405]
* LOTGIDRAFT_207231: hypothetical protein [K20406]
* LOTGIDRAFT_162707: hypothetical protein [K03875]
* LOTGIDRAFT_230228: hypothetical protein [K07204]
* LOTGIDRAFT_231573: hypothetical protein [K16184]
* LOTGIDRAFT_214800: hypothetical protein [K07203; EC 2.7.11.1]
* LOTGIDRAFT_152422: hypothetical protein [K20402]
* LOTGIDRAFT_212084: hypothetical protein [K08266]
* LOTGIDRAFT_135529: hypothetical protein [K11137]
* LOTGIDRAFT_169160: hypothetical protein [K20403]
* LOTGIDRAFT_171454: hypothetical protein [K15728; EC 3.1.3.4]
* LOTGIDRAFT_117004: hypothetical protein [K08269; EC 2.7.11.1]
* LOTGIDRAFT_220154: hypothetical protein [K07205]
* LOTGIDRAFT_210477: hypothetical protein [K03259]
* LOTGIDRAFT_211681: hypothetical protein [K03259]
* LOTGIDRAFT_134650: hypothetical protein [K04688; EC 2.7.11.1]
* LOTGIDRAFT_66846: hypothetical protein [K02991]
* LOTGIDRAFT_197245: hypothetical protein [K08271]
* LOTGIDRAFT_208293: hypothetical protein [K07298; EC 2.7.11.1]
* LOTGIDRAFT_154410: hypothetical protein [K07198; EC 2.7.11.31]
* LOTGIDRAFT_233053: hypothetical protein [K07198; EC 2.7.11.31]
* LOTGIDRAFT_61259: hypothetical protein [K07207]
* LOTGIDRAFT_227338: hypothetical protein [K20396]
* LOTGIDRAFT_212557: hypothetical protein [K07208]
* LOTGIDRAFT_170942: hypothetical protein [K03209]
* LOTGIDRAFT_139906: hypothetical protein [K00182]
* LOTGIDRAFT_130946: hypothetical protein [K00408]
* LOTGIDRAFT_152125: hypothetical protein [K00408]
* LOTGIDRAFT_130786: hypothetical protein [K00444]
* LOTGIDRAFT_136505: hypothetical protein [K00445]
* LOTGIDRAFT_179503: hypothetical protein [K00572]
* LOTGIDRAFT_180028: hypothetical protein [K01064]
* LOTGIDRAFT_136550: hypothetical protein [K01357]
* LOTGIDRAFT_109316: hypothetical protein [K01384]
* LOTGIDRAFT_105620: hypothetical protein [K01558]
* LOTGIDRAFT_139359: hypothetical protein [K02432]
* LOTGIDRAFT_201339: hypothetical protein [K02354]
* LOTGIDRAFT_200873: hypothetical protein [K02375]
* LOTGIDRAFT_228923: hypothetical protein [K02842]
* LOTGIDRAFT_171958: hypothetical protein [K03068]
* LOTGIDRAFT_170127: hypothetical protein [K02353]
* LOTGIDRAFT_185982: hypothetical protein [K03083; EC 2.7.11.26]
* LOTGIDRAFT_170738: hypothetical protein [K03158]
* LOTGIDRAFT_232734: hypothetical protein [K04526]
* LOTGIDRAFT_196407: hypothetical protein [K04364]
* LOTGIDRAFT_210797: hypothetical protein [K03099]
* LOTGIDRAFT_104408: hypothetical protein [K07827]
* LOTGIDRAFT_207643: hypothetical protein [K07827]
* LOTGIDRAFT_116428: hypothetical protein [K04365; EC 2.7.11.1]
* LOTGIDRAFT_132393: hypothetical protein [K04368; EC 2.7.12.2]
* LOTGIDRAFT_231535: hypothetical protein [K04371; EC 2.7.11.24]
* LOTGIDRAFT_236015: hypothetical protein [K04373; EC 2.7.11.1]
* LOTGIDRAFT_230612: hypothetical protein [K02649]
* LOTGIDRAFT_179045: hypothetical protein [K00922; EC 2.7.1.153]
* LOTGIDRAFT_205708: hypothetical protein [K00922; EC 2.7.1.153]
* LOTGIDRAFT_195725: hypothetical protein [K01110; EC 3.1.3.16, 3.1.3.48, 3.1.3.67]
* LOTGIDRAFT_111786: hypothetical protein [K06276; EC 2.7.11.1]
* LOTGIDRAFT_180365: hypothetical protein [K20410]
* LOTGIDRAFT_129240: hypothetical protein [K08267]
* LOTGIDRAFT_210398: hypothetical protein [K20411]
* LOTGIDRAFT_108011: hypothetical protein [K04513]
* LOTGIDRAFT_170072: hypothetical protein [K04513]
* LOTGIDRAFT_205687: hypothetical protein [K04513]
* LOTGIDRAFT_207113: hypothetical protein [K04513]
* LOTGIDRAFT_233776: hypothetical protein [K04513]
